Organism: Magnolia biondii
Source: MapMan bin assignment (PLAZA 5.0)

Genes assigned to this bin (2):
- MBI02_g41662_MAGBIO
- MBI13_g04790_MAGBIO

MapMan bin: Protein homeostasis > ubiquitin-proteasome system > ubiquitin-fold protein deconjugation > ubiquitin deconjugation > OTU deubiquitinase activities > deubiquitinase (OTU5)
Identifier: 19.2.3.1.2.4
Parent bin: Protein homeostasis > ubiquitin-proteasome system > ubiquitin-fold protein deconjugation > ubiquitin deconjugation > OTU deubiquitinase activities
